Organism: Allotamlana fucoidanivorans. Proteins placed by automatic annotation (unreviewed entries).

Sub-pathway: heme O from protoheme
Step 1 of 1: heme o synthase (EC 2.5.1.141). Genes: cyoE (FGF67_15350, A0A5C4SEA5)
  heme b + (2E,6E)-farnesyl diphosphate + H2O = Fe(II)-heme o + diphosphate [RHEA:28070]

Pathway: heme O biosynthesis (porphyrin-containing compound metabolism) in Allotamlana fucoidanivorans.
